2662455.3 (emmamglass/ProbioticsAndWomensHealth): Sulfur metabolism
Organism: Paraclostridium dentum
4 reactions and 11 genes.
The model file names no subsystems; reactions are grouped by the subsystem or pathway that their identifiers have in BiGG, VMH, KEGG or MetaCyc, so a group may be only a fragment of its pathway.
Gene identifiers with a prefix, such as bip:Bint_1164, appear to be sequence matches in KEGG and can belong to other species.

1. 3'-Phospho-5'-Adenylyl Sulfate 3'-Phosphohydrolase (rxn33222_c), EC 3.1.3.7
   3-phosphoadenylylsulfate + H2O -> Phosphate + APS  (cytosol)
   Genes: bip:Bint_1164 or salq:SYNTR_0622 or psor:RSJ16_04320

2. thiosulfate:cyanide sulfurtranserase (rxn01416_c), EC 2.8.1.1
   HCN + H2S2O3 <-> Thiocyanate + Sulfite + H+  (cytosol)
   Genes: cad:Curi_c26410 or ipo:Ilyop_2771 or psor:RSJ16_10955 or psor:RSJ16_10205 or hhl:Halha_2189

3. alkanesulfonate, reduced-FMN:oxygen oxidoreductase (rxn07204_c), EC 1.14.14.5
   Alkanesulfonate + FMNH2 + O2 <-> H2O + FMN + Sulfite + RCHO  (cytosol)
   Genes: pam:PANA_1376 or plg:NCTC10937_03578

4. dimethyl sulfide:menaquinone oxidoreductase (rxn16343_c), EC 1.8.5.3
   Methyl sulfide + H2O + mql7 <-> DMSO + Menaquinol  (cytosol)
   Genes: dal:Dalk_4207